MapMan bin: Protein biosynthesis > aminoacyl-tRNA synthetase activities > phenylalanine-tRNA ligase heterodimer > subunit alpha
Species: Glycine max
Database: MapMan bin assignment (PLAZA 5.0)
Identifier: 17.2.16.1
Parent bin: Protein biosynthesis > aminoacyl-tRNA synthetase activities > phenylalanine-tRNA ligase heterodimer

Genes assigned to this bin (3):
- LOC100777795 (phenylalanine--tRNA ligase alpha subunit, cytoplasmic)
- LOC100786433 (phenylalanine--tRNA ligase alpha subunit, cytoplasmic)
- LOC100792325 (phenylalanine--tRNA ligase alpha subunit, cytoplasmic)
